# C5-Branched dibasic acid metabolism - Francisella opportunistica
KEGG pathway foo00660
Organism: Francisella opportunistica (Prokaryotes > Bacteria > other Gammaproteobacteria > Francisella)
Genes are placed on KEGG's reference pathway by orthology. The organism may not use every step.
Class: Metabolism > Carbohydrate metabolism

Isoleucine biosynthesis, pyruvate => 2-oxobutanoate (module M00535, partly present)
1. Pyruvate => (R)-2-Methylmalate. Reaction R07399. No gene is listed for this step.
2. (R)-2-Methylmalate <=> 2-Methylmaleate. (R)-2-Methylmalate <=> 2-Methylmaleate + H2O (R03896, EC 4.2.1.35). Catalysed by 3-isopropylmalate/(R)-2-methylmalate dehydratase large subunit: leuC (CGC45_00130); 3-isopropylmalate/(R)-2-methylmalate dehydratase small subunit: leuD (CGC45_00125).
3. 2-Methylmaleate <=> D-erythro-3-Methylmalate. 2-Methylmaleate + H2O <=> D-erythro-3-Methylmalate (R03898, EC 4.2.1.35). Catalysed by 3-isopropylmalate/(R)-2-methylmalate dehydratase large subunit: leuC; 3-isopropylmalate/(R)-2-methylmalate dehydratase small subunit: leuD.
4. D-erythro-3-Methylmalate <=> 2-Oxobutanoate. 2-Oxobutanoate + CO2 + NADH + H+ <=> D-erythro-3-Methylmalate + NAD+ (R00994, EC 1.1.1.85). Catalysed by 3-isopropylmalate dehydrogenase: leuB (CGC45_00120).

Further reactions
- Itaconate <=> Itaconyl-CoA. ATP + Itaconate + CoA <=> ADP + Orthophosphate + Itaconyl-CoA (R02404, EC 6.2.1.5). Catalysed by succinyl-CoA synthetase alpha subunit: CGC45_06065; succinyl-CoA synthetase beta subunit: CGC45_06070.
